A KEGG organism pathway
Organism: Collinsella sp. zg1085 (Prokaryotes > Bacteria > Actinomycetota > Collinsella)
Derived from the reference map by orthology, which does not show that the pathway is active here.

[Reactions]
L-Glutamate => L-Glutamyl-tRNA(Glu). tRNA(Glu) + L-Glutamate + ATP <=> L-Glutamyl-tRNA(Glu) + Diphosphate + AMP (R05578, EC 6.1.1.17). Catalysed by glutamyl-tRNA synthetase: gluQRS (KPC83_02875), KPC83_04705.
Fe2+ => Fe3+. Oxygen + 4 Fe2+ + 4 H+ <=> 4 Fe3+ + 2 H2O (R00078, EC 1.16.3.1). Catalysed by bacterioferritin: KPC83_05125.

This pathway is Porphyrin metabolism - Collinsella sp. zg1085.
KEGG pathway coll00860
Class: Metabolism > Metabolism of cofactors and vitamins
